Glutathione redox reactions I

Organism: Oryza meyeriana var. granulata
Source: Plant Reactome R-OGR-1119437

Inferred computationally, by protein orthology, from the curated rice pathway; names of forms and residue numbers follow that pathway's proteins.

Parent pathway: Cofactor biosyntheses

Steps in order:

Reaction 1: glutathione peroxidase
H2O2 + 2 GSH → GSSG + 2 H2O
Location: cytosol
Catalyst: Glutathione peroxidase., glutathione peroxidase activity (EC 1.11.1.9)
Where:
  GSH = glutathionate(1-)
  GSSG = glutathione disulfide(2-)
  Glutathione peroxidase. = any of Homologues of glutathione peroxidase domain containing protein (LOC_OS03G24380.1), Homologues of glutathione peroxidase (LOC_OS06G08670.1), Homologues of glutathione peroxidase domain containing protein (LOC_OS04G46960.1), Homologues of glutathione peroxidase (LOC_OS11G18170.1)
  Homologues of glutathione peroxidase domain containing protein (LOC_OS03G24380.1) = any of GrLcomp29509_c0_seq1, GrLcomp29436_c0_seq1
  Homologues of glutathione peroxidase (LOC_OS06G08670.1) = any of GrLcomp113300_c0_seq1, GrLcomp113617_c0_seq1
  Homologues of glutathione peroxidase domain containing protein (LOC_OS04G46960.1) = any of GrLcomp30394_c0_seq1, GrLcomp78607_c0_seq1
  Homologues of glutathione peroxidase (LOC_OS11G18170.1) = any of GrLcomp62489_c0_seq1, GrLcomp100543_c0_seq1
Followed by: step 2

Reaction 2: Glutathione-disulfide reductase
GSSG + NADPH + H+ → 2 GSH + NADP+
Location: cytosol
Catalyst: Glutathione-disulfide reductase., glutathione-disulfide reductase (NADPH) activity (EC 1.8.1.7)
Where:
  Glutathione-disulfide reductase. = any of Homologues of glutathione-disulfide reductase (LOC_OS02G56850.1), Homologues of glutathione-disulfide reductase (LOC_OS03G06740.1)
  Homologues of glutathione-disulfide reductase (LOC_OS02G56850.1) = any of GrLcomp82794_c0_seq1, GrLcomp60091_c0_seq1
  Homologues of glutathione-disulfide reductase (LOC_OS03G06740.1) = any of GrLcomp59924_c0_seq2, GrLcomp59924_c0_seq1, GrLcomp97263_c0_seq1, GrLcomp97263_c0_seq2
Followed by: step 1

Members (14): GrLcomp100543_c0_seq1, GrLcomp113300_c0_seq1, GrLcomp113617_c0_seq1, GrLcomp29436_c0_seq1, GrLcomp29509_c0_seq1, GrLcomp30394_c0_seq1, GrLcomp59924_c0_seq1, GrLcomp59924_c0_seq2, GrLcomp60091_c0_seq1, GrLcomp62489_c0_seq1, GrLcomp78607_c0_seq1, GrLcomp82794_c0_seq1, GrLcomp97263_c0_seq1, GrLcomp97263_c0_seq2